model_VN_M9_vio-fad (27410/group-assignment-2021-group_1_vibrio_natriegens_2021): Mannan Metabolism
Organism: Vibrio natriegens NBRC 15636 = ATCC 14048 = DSM 759
4 reactions and 1 gene.
The model file names no subsystems; reactions are grouped by the subsystem or pathway that their identifiers have in BiGG, VMH, KEGG or MetaCyc, so a group may be only a fragment of its pathway.

- 3 H2O + Galactomannan(n=4 repeat units mannose, alpha-1,4 man) → D-Galactose + 3 D-Mannose in the cytosol. Hydrolysis of galactomannan, encoded by WP_020332962.1.
- 5 H2O + Galactomannan(n=6 repeat units mannose, alpha-1,4 man) → 2 D-Galactose + 4 D-Mannose in the cytosol. Hydrolysis of galactomannan, encoded by WP_020332962.1.
- H2O + Mannotriose (beta-1,4) → D-Mannose + Mannobiose (beta-1,4) in the cytosol. Mannase, no gene assigned.
- H2O + Mannobiose (beta-1,4) → 2 D-Mannose in the cytosol. Mannase, no gene assigned.